Carbohydrate-active enzymes of one genome, by CAZy family (locus or protein name [GenBank protein]).
Glycoside Hydrolases (GH) in 52 proteins; GlycosylTransferases (GT) in 44 proteins; Carbohydrate Esterases (CE) in 5 proteins; Carbohydrate-Binding Modules (CBM) in 9 proteins

GH1 (4): RG57_07375 [APL08141.1]; RG57_11830 [APL11263.1]; RG57_12885 [APL11270.1]; RG57_18675 [APL10246.1]
GH2 (3): RG57_10765 (EbgA) [APL08780.1]; RG57_01615 (LacZ) [APL07083.1]; RG57_18395 [APL10192.1]
GH3 (2): RG57_21245 [APL10721.1]; RG57_15645 [APL09686.1]
GH4 (3): RG57_17775 [APL10076.1]; RG57_07585 (fragment) [APL08181.1]; RG57_05275 [APL07765.1]
GH8 (1): RG57_08465 [APL08349.1]
GH13 (4): RG57_04550 [APL07632.1]; RG57_19960 [APL10491.1]; RG57_08210 (MalS) [APL08301.1]; RG57_16740 [APL09884.1]
GH19 (1): RG57_02130 [APL07183.1]
GH23 (4): RG57_11440 (MltC) [APL08908.1]; RG57_03900 [APL07510.1]; RG57_20895 (EmtA) [APL10655.1]; RG57_13560 [APL09291.1]
GH23+CBM50+CBM50 (1): RG57_02595 (MltD) [APL07271.1]
GH24 (3): RG57_20395 [APL10570.1]; RG57_19635 [APL10432.1]; RG57_22865 [APL11020.1]
GH31 (2): RG57_06555 [APL07999.1]; RG57_07740 [APL08210.1]
GH37 (2): RG57_20875 (TreA) [APL10652.1]; RG57_08530 (TreF) [APL08360.1]
GH38 (1): RG57_23595 [APL11152.1]
GH43+CBM91 (1): B2H83_27280 [AQW76434.1]
GH63 (1): RG57_10745 [APL08776.1]
GH65 (1): RG57_19925 [APL10484.1]
GH73 (2): RG57_21375 (FlgJ) [APL10747.1]; RG57_08215 [APL08302.1]
GH77 (1): RG57_09070 (MalQ) [APL08464.1]
GH102 (1): RG57_12350 (MltA) [APL09074.1]
GH103 (1): RG57_12960 [APL09191.1]
GH104 (1): RG57_22370 [APL10926.1]
GH127 (1): RG57_08130 [APL08285.1]
GH186 (2): RG57_21540 (MdoG) [APL10779.1]; RG57_19260 (MdoD) [APL10359.1]
GHnc (6): RG57_24680 [APL11517.1]; RG57_24975 [APL11573.1]; RG57_24485 [APL11505.1]; RG57_12115 [APL09030.1]; B2H83_27930 [AQW76553.1]; RG57_21295 [APL10731.1]
GT2 (10): RG57_16140 [APL09776.1]; RG57_07895 [APL08240.1]; RG57_07930 [APL08247.1]; RG57_08455 (BcsA) [APL08347.1]; RG57_16240 [APL09795.1]; RG57_01535 [APL07069.1]; RG57_16265 [APL09800.1]; RG57_21535 [APL11338.1]; RG57_16120 [APL09772.1]; RG57_15025 [APL09567.1]
GT2+GT25 (1): RG57_02445 [APL07244.1]
GT4 (6): RG57_07865 [APL08234.1]; RG57_16195 [APL09786.1]; RG57_16250 [APL09797.1]; RG57_16130 [APL09774.1]; RG57_16260 [APL09799.1]; RG57_16165 [APL09781.1]
GT5 (1): RG57_08995 (GlgA) [APL08449.1]
GT8 (3): RG57_07880 [APL08237.1]; RG57_07875 [APL08236.1]; RG57_07890 [APL08239.1]
GT9 (3): RG57_07860 [APL08233.1]; RG57_07905 [APL08242.1]; RG57_07910 [APL08243.1]
GT19 (1): RG57_02935 (LpxB) [APL07326.1]
GT20 (1): RG57_16900 [APL09912.1]
GT26 (1): RG57_06990 [APL08073.1]
GT28 (1): RG57_03390 (MurG) [APL07415.1]
GT30 (1): RG57_07855 [APL08232.1]
GT35 (2): RG57_09065 [APL08463.1]; RG57_09000 [APL08450.1]
GT51 (4): RG57_03090 (MrcB) [APL07357.1]; RG57_10090 (MtgA) [APL08654.1]; RG57_09185 (MrcA) [APL08486.1]; RG57_13755 [APL09328.1]
GT56 (1): RG57_07000 [APL08075.1]
GT83 (1): RG57_15010 (ArnT) [APL09564.1]
GT112 (2): B2H83_27165 [AQW76416.1]; RG57_24230 [APL11426.1]
GT119 (2): RG57_00320 [APL06840.1]; RG57_03395 [APL07416.1]
GT120 (1): RG57_06995 [APL08074.1]
GT121 (1): RG57_07900 [APL08241.1]
CE8 (1): RG57_23375 [APL11116.1]
CE9 (2): RG57_10460 [APL08723.1]; RG57_00125 (NagA) [APL06808.1]
CE11 (1): RG57_03360 (LpxC) [APL07409.1]
CEnc (1): RG57_04385 [APL07600.1]
CBM34+GH13 (1): RG57_01345 [APL07035.1]
CBM48+GH13 (2): RG57_08985 [APL08447.1]; RG57_08980 [APL08446.1]
CBM50 (4): RG57_12015 [APL09015.1]; RG57_12715 (NlpD) [APL09146.1]; RG57_13150 [APL09224.1]; RG57_17090 [APL09948.1]

Name of this entry: Escherichia coli M8.